A KEGG organism pathway
Organism: Cyanistes caeruleus (blue tit) (Eukaryotes > Animals > Birds > Passeriformes)
The steps and any description are KEGG's general ones. This genome's genes are matched to them by orthology.

Reaction sequence 1:
Step 1: GTP => Formamidopyrimidine nucleoside triphosphate. GTP + H2O <=> Formamidopyrimidine nucleoside triphosphate (R00428, EC 3.5.4.16). Catalysed by GTP cyclohydrolase IA: GCH1 (111929527).
Step 2: Formamidopyrimidine nucleoside triphosphate => 2,5-Diaminopyrimidine nucleoside triphosphate. Formamidopyrimidine nucleoside triphosphate + H2O <=> 2,5-Diaminopyrimidine nucleoside triphosphate + Formate (R05046, EC 3.5.4.16). Catalysed by GTP cyclohydrolase IA: GCH1.
Step 3: 2,5-Diaminopyrimidine nucleoside triphosphate <=> 2,5-Diamino-6-(5'-triphosphoryl-3',4'-trihydroxy-2'-oxopentyl)-amino-4-oxopyrimidine (R05048, EC 3.5.4.16). Catalysed by GTP cyclohydrolase IA: GCH1.
Step 4: 2,5-Diamino-6-(5'-triphosphoryl-3',4'-trihydroxy-2'-oxopentyl)-amino-4-oxopyrimidine => 7,8-Dihydroneopterin 3'-triphosphate. 7,8-Dihydroneopterin 3'-triphosphate + H2O <=> 2,5-Diamino-6-(5'-triphosphoryl-3',4'-trihydroxy-2'-oxopentyl)-amino-4-oxopyrimidine (R04639, EC 3.5.4.16). Catalysed by GTP cyclohydrolase IA: GCH1.
Step 5: 7,8-Dihydroneopterin 3'-triphosphate => 6-Pyruvoyltetrahydropterin. 7,8-Dihydroneopterin 3'-triphosphate <=> 6-Pyruvoyltetrahydropterin + Triphosphate (R04286, EC 4.2.3.12). Catalysed by 6-pyruvoyltetrahydropterin/6-carboxytetrahydropterin synthase: PTS (111939278).
Step 6: 6-Pyruvoyltetrahydropterin => Tetrahydrobiopterin. Tetrahydrobiopterin + 2 NADP+ <=> 6-Pyruvoyltetrahydropterin + 2 NADPH + 2 H+ (R08208, EC 1.1.1.153). Catalysed by sepiapterin reductase: SPR (111944527).

Reaction sequence 2:
Step 1: GTP => (8S)-3',8-Cyclo-7,8-dihydroguanosine 5'-triphosphate. GTP + S-Adenosyl-L-methionine + Reduced acceptor <=> (8S)-3',8-Cyclo-7,8-dihydroguanosine 5'-triphosphate + 5'-Deoxyadenosine + L-Methionine + Acceptor (R09394, EC 4.1.99.22). Catalysed by GTP 3',8-cyclase / cyclic pyranopterin monophosphate synthase: MOCS1 (111927615).
Step 2: (8S)-3',8-Cyclo-7,8-dihydroguanosine 5'-triphosphate => Precursor Z. (8S)-3',8-Cyclo-7,8-dihydroguanosine 5'-triphosphate + H2O <=> Precursor Z + Diphosphate (R11372, EC 4.6.1.17). Catalysed by GTP 3',8-cyclase / cyclic pyranopterin monophosphate synthase: MOCS1.
Step 3: Precursor Z => Molybdopterin. Precursor Z + 2 Thiocarboxy-[sulfur-carrier protein] <=> Molybdopterin + 2 Sulfur-carrier protein (R09395, EC 2.8.1.12). Catalysed by molybdopterin synthase catalytic subunit: 111941465.
Step 4: Molybdopterin => Adenylated molybdopterin. ATP + Molybdopterin <=> Diphosphate + Adenylated molybdopterin (R09726, EC 2.7.7.75). Catalysed by gephyrin: GPHN (111930303).
Step 5: Adenylated molybdopterin => Molybdoenzyme molybdenum cofactor. Adenylated molybdopterin + Molybdate <=> Molybdoenzyme molybdenum cofactor + AMP + H2O (R09735, EC 2.10.1.1). Catalysed by gephyrin: GPHN.

Reaction sequence 3 (genes listed for only part of it):
Step 1: GTP => Formamidopyrimidine nucleoside triphosphate. Reaction R00428 (GCH1), as in step 1 of reaction sequence 1.
Step 2: Formamidopyrimidine nucleoside triphosphate => 2,5-Diaminopyrimidine nucleoside triphosphate. Reaction R05046 (GCH1), as in step 2 of reaction sequence 1.
Step 3: 2,5-Diaminopyrimidine nucleoside triphosphate => 2,5-Diamino-6-(5'-triphosphoryl-3',4'-trihydroxy-2'-oxopentyl)-amino-4-oxopyrimidine. Reaction R05048 (GCH1), as in step 3 of reaction sequence 1.
Step 4: 2,5-Diamino-6-(5'-triphosphoryl-3',4'-trihydroxy-2'-oxopentyl)-amino-4-oxopyrimidine => 7,8-Dihydroneopterin 3'-triphosphate. Reaction R04639 (GCH1), as in step 4 of reaction sequence 1.
Step 5: 7,8-Dihydroneopterin 3'-triphosphate => Dihydroneopterin phosphate. Reaction R04638. No gene is listed for this step.
Step 6: Dihydroneopterin phosphate => 7,8-Dihydroneopterin. Reaction R04621. No gene is listed for this step.
* Alternative to steps 5-6: 7,8-Dihydroneopterin 3'-triphosphate => 7,8-Dihydroneopterin. 7,8-Dihydroneopterin 3'-triphosphate + 3 H2O <=> 7,8-Dihydroneopterin + 3 Orthophosphate (R04620, EC 3.1.3.1). Catalysed by alkaline phosphatase: ALPI (111933403), 111933413, ALPL (111938447).
Step 7: 7,8-Dihydroneopterin => 6-(Hydroxymethyl)-7,8-dihydropterin. Reaction R03504. No gene is listed for this step.
Step 8: 6-(Hydroxymethyl)-7,8-dihydropterin => 6-Hydroxymethyl-7,8-dihydropterin diphosphate. Reaction R03503. No gene is listed for this step.
Step 9: From the product of step 7: 6-(Hydroxymethyl)-7,8-dihydropterin => Dihydropteroate. Reaction R03066. No gene is listed for this step.
Step 10: From the product of step 8: 6-Hydroxymethyl-7,8-dihydropterin diphosphate => Dihydropteroate. Reaction R03067. No gene is listed for this step.
Step 11: Dihydropteroate => Dihydrofolate. ATP + Dihydropteroate + L-Glutamate <=> ADP + Orthophosphate + Dihydrofolate (R02237, EC 6.3.2.17). Catalysed by folylpolyglutamate synthase: FPGS (111936956).
Step 12: Dihydrofolate <=> Tetrahydrofolate. Tetrahydrofolate + NAD+ <=> Dihydrofolate + NADH + H+ (R00936, EC 1.5.1.3). Catalysed by dihydrofolate reductase: DHFR (111941660). Alternatively: Tetrahydrofolate + NADP+ <=> Dihydrofolate + NADPH + H+ (R00939, EC 1.5.1.3). Catalysed by dihydrofolate reductase: DHFR.

Further reactions:
* 7,8-Dihydroneopterin 3'-triphosphate => 6-Carboxy-5,6,7,8-tetrahydropterin. 7,8-Dihydroneopterin 3'-triphosphate + H2O <=> 6-Carboxy-5,6,7,8-tetrahydropterin + Acetaldehyde + Triphosphate (R09959, EC 4.1.2.50). Catalysed by 6-pyruvoyltetrahydropterin/6-carboxytetrahydropterin synthase: PTS.
* Dihydrofolate <=> Folate. Dihydrofolate + NAD+ <=> Folate + NADH + H+ (R02235, EC 1.5.1.3). Catalysed by dihydrofolate reductase: DHFR.
* Folate => Tetrahydrofolate. Tetrahydrofolate + 2 NAD+ <=> Folate + 2 NADH + 2 H+ (R00937, EC 1.5.1.3). Catalysed by dihydrofolate reductase: DHFR.
* Tetrahydrofolate <=> THF-L-glutamate. ATP + Tetrahydrofolate + L-Glutamate <=> ADP + Orthophosphate + THF-L-glutamate (R00942, EC 6.3.2.17). Catalysed by folylpolyglutamate synthase: FPGS.
* Folate => Tetrahydrofolate. Tetrahydrofolate + 2 NADP+ <=> Folate + 2 NADPH + 2 H+ (R00940, EC 1.5.1.3). Catalysed by dihydrofolate reductase: DHFR.
* Dihydrofolate <=> Folate. Dihydrofolate + NADP+ <=> Folate + NADPH + H+ (R02236, EC 1.5.1.3). Catalysed by dihydrofolate reductase: DHFR.
* 6-Pyruvoyltetrahydropterin => 6-Lactoyl-5,6,7,8-tetrahydropterin. 6-Lactoyl-5,6,7,8-tetrahydropterin + NADP+ <=> 6-Pyruvoyltetrahydropterin + NADPH + H+ (R04285, EC 1.1.1.184, 1.1.1.21). Catalysed by aldehyde reductase: 111928118, 111928140, 111928150, 111928163; carbonyl reductase 1: 111928724.
* 6-Lactoyl-5,6,7,8-tetrahydropterin => Tetrahydrobiopterin. Tetrahydrobiopterin + NADP+ <=> 6-Lactoyl-5,6,7,8-tetrahydropterin + NADPH + H+ (R01813, EC 1.1.1.153). Catalysed by sepiapterin reductase: SPR.
* Tetrahydrobiopterin => 4a-Hydroxytetrahydrobiopterin. L-Phenylalanine + Tetrahydrobiopterin + Oxygen <=> L-Tyrosine + 4a-Hydroxytetrahydrobiopterin (R07211, EC 1.14.16.1). Catalysed by phenylalanine-4-hydroxylase: PAH (111936097).
* 4a-Hydroxytetrahydrobiopterin => Dihydrobiopterin. 4a-Hydroxytetrahydrobiopterin <=> Dihydrobiopterin + H2O (R04734, EC 4.2.1.96). Catalysed by 4a-hydroxytetrahydrobiopterin dehydratase: PCBD1 (111931474), PCBD2 (111935607).
* Dihydrobiopterin <=> Tetrahydrobiopterin. Dihydrobiopterin + NADH + H+ <=> Tetrahydrobiopterin + NAD+ (R01793, EC 1.5.1.34). Catalysed by dihydropteridine reductase: QDPR (111928467).
* Tetrahydrobiopterin => 4a-Hydroxytetrahydrobiopterin. L-Tyrosine + Tetrahydrobiopterin + Oxygen <=> 3,4-Dihydroxy-L-phenylalanine + 4a-Hydroxytetrahydrobiopterin (R07212, EC 1.14.16.2). Catalysed by tyrosine 3-monooxygenase: TH (111930777), 111931331.
* Tetrahydrobiopterin => 4a-Hydroxytetrahydrobiopterin. L-Tryptophan + Tetrahydrobiopterin + Oxygen <=> 5-Hydroxy-L-tryptophan + 4a-Hydroxytetrahydrobiopterin (R07213, EC 1.14.16.4). Catalysed by tryptophan 5-monooxygenase: TPH1 (111930805), TPH2 (111937577).
* Dihydrobiopterin <=> Tetrahydrobiopterin. Dihydrobiopterin + NADPH + H+ <=> Tetrahydrobiopterin + NADP+ (R01794, EC 1.5.1.34). Catalysed by dihydropteridine reductase: QDPR.
* 7,8-Dihydrobiopterin => Tetrahydrobiopterin. Tetrahydrobiopterin + NADP+ <=> 7,8-Dihydrobiopterin + NADPH + H+ (R11765, EC 1.5.1.3). Catalysed by dihydrofolate reductase: DHFR.
* Sepiapterin => 7,8-Dihydrobiopterin. 7,8-Dihydrobiopterin + NADP+ <=> Sepiapterin + NADPH + H+ (R02975, EC 1.1.1.153, 1.1.1.184). Catalysed by sepiapterin reductase: SPR; carbonyl reductase 1: 111928724.
* 6-Pyruvoyltetrahydropterin => 6-(1'-Hydroxy-2'-oxopropyl)-tetrahydropterin. 6-(1'-Hydroxy-2'-oxopropyl)-tetrahydropterin + NADP+ <=> 6-Pyruvoyltetrahydropterin + NADPH + H+ (R11763, EC 1.1.1.153). Catalysed by sepiapterin reductase: SPR.
* 6-(1'-Hydroxy-2'-oxopropyl)-tetrahydropterin => Tetrahydrobiopterin. Tetrahydrobiopterin + NADP+ <=> 6-(1'-Hydroxy-2'-oxopropyl)-tetrahydropterin + NADPH + H+ (R11764, EC 1.1.1.21). Catalysed by aldehyde reductase: 111928118, 111928140, 111928150, 111928163.
* Molybdoenzyme molybdenum cofactor => Thio-molybdenum cofactor. Molybdoenzyme molybdenum cofactor + L-Cysteine + Reduced acceptor + H+ <=> Thio-molybdenum cofactor + L-Alanine + H2O + Acceptor (R11583, EC 2.8.1.9). Catalysed by molybdenum cofactor sulfurtransferase: MOCOS (111925340).
* THF-polyglutamate <=> THF-polyglutamate. ATP + THF-polyglutamate(n) + L-Glutamate <=> ADP + Orthophosphate + THF-polyglutamate(n+1) (R04241, EC 6.3.2.17). Catalysed by folylpolyglutamate synthase: FPGS.
* THF-polyglutamate => Tetrahydrofolate. THF-polyglutamate + (n-1) H2O <=> Tetrahydrofolate + (n-1) L-Glutamate (R04242, EC 3.4.19.9). Catalysed by gamma-glutamyl hydrolase: GGH (111924794).

The pathway described above: Folate biosynthesis - Cyanistes caeruleus (blue tit)
KEGG pathway ccae00790
Class: Metabolism > Metabolism of cofactors and vitamins

Modules complete in this genome:
* Tetrahydrobiopterin biosynthesis, GTP => BH4 (M00842)
* Molybdenum cofactor biosynthesis, GTP => molybdenum cofactor (M00880)
